Reactions with no subsystem in Bacteroides graminisolvens DSM 19988
Subsystem of AGORA2 Bacteroides graminisolvens DSM 19988, a genome-scale metabolic model of Bacteroides graminisolvens DSM 19988, version 2.01. It holds 14 reactions and 6 genes.

1. ATP synthase (four protons for one ATP), periplasmatic
   ADP [cytosol] + 4 H+ [periplasm] + phosphate [cytosol] -> ATP [cytosol] + H2O [cytosol] + 3 H+ [cytosol]

2. cytochrome oxidase bd (ubiquinol-8: 2 protons), periplasmatic
   2 H+ [cytosol] + 0.5 O2 [cytosol] + Ubiquinol-8 [cytosol] -> H2O [cytosol] + 2 H+ [periplasm] + Ubiquinone-8 [cytosol]

3. Fe2 NAD oxidoreductase
   2 Fe2+ + H+ + NAD+ <-> 2 Fe3+ + NADH  (cytosol)
   Genes: g.207058.CDS.1726 or g.207058.CDS.739

4. biomass280
   0.0030965 10-Formyltetrahydrofolate + 0.0030965 2-Demethylmenaquinone 8 + 0.0030965 5-Methyltetrahydrofolate + 0.0030965 acyl carrier protein + 0.025011 Peptidoglycan polymer (n subunits) + 0.0030965 Adenosylcobalamin + 0.42793 L-alanine + 0.0030965 S-Adenosyl-L-methionine + 0.2467 L-arginine + 0.20083 L-asparagine + 0.20083 L-aspartate + 40.1102 ATP + 0.0030965 calcium(2+) + 0.0030965 Chloride + 0.010648 cardiolipin (tetraoctadecanoyl, n-C18:0) + 0.010648 cardiolipin (14-methyl-hexadecanoyl, anteiso-C17) + 0.010648 cardiolipin (15-methyl-hexadecanoyl, iso-C17) + 0.0030965 CoA + 0.0030965 Co2+ + 0.025011 core oligosaccharide lipid A + 0.084104 CTP + 0.0030965 Cu2+ + 0.076146 L-cysteine + 0.018749 dATP + 0.013295 dCTP + 0.013295 dGTP + DNA replication + 0.02504 dTDP-L-rhamnose + 0.018749 dTTP + 0.0030965 FAD + 0.0030965 Fe2+ + 0.0030965 Fe3+ + 0.21909 L-glutamine + 0.21909 L-glutamate + 0.50987 Glycine + 0.0030965 Reduced glutathione + 0.13541 GTP + 35.5403 H2O + 0.079264 L-histidine + 0.2418 L-isoleucine + 0.0030965 potassium + 0.02504 KDO(2)-lipid IV(A) with laurate + 0.37539 L-leucine + 0.28544 L-lysine + 0.1278 L-methionine + 0.0030965 magnesium + 0.0030965 Mn2+ + 0.0030965 Menaquinone 8 + 0.0030965 NAD+ + 0.0030965 NADP+ + 0.010648 phosphatidylethanolamine (dioctadecanoyl, n-C18:0) + 0.010648 Phosphatidylethanolamine (14-methyl-hexadecanoyl, anteiso-C17) + 0.010648 Phosphatidylethanolamine (15-methyl-hexadecanoyl, iso-C17) + 0.010648 Phosphatidylglycerol (dioctadecanoyl, n-C18:0) + 0.010648 Phosphatidylglycerol (14-methyl-hexadecanoyl, anteiso-C17) + 0.010648 Phosphatidylglycerol (15-methyl-hexadecanoyl, iso-C17) + 0.15452 L-phenylalanine + 0.0030965 Protoheme + 0.18435 L-proline + Protein biosynthesis + 0.0030965 Putrescine + 0.0030965 Pyridoxal 5-phosphate + 0.0030965 Ubiquinone-8 + 0.0030965 Riboflavin + RNA transcription + 0.17946 L-serine + 0.0030965 Siroheme + 0.0030965 sulfate + 0.0030965 Spermidine + 0.0030965 5,6,7,8-Tetrahydrofolate + 0.0030965 Thiamine diphosphate + 0.21107 L-threonine + 0.047202 L-tryptophan + 0.12068 L-tyrosine + 0.025011 Undecaprenyl diphosphate + 0.090832 UTP + 0.35223 L-valine + 0.0030965 Zinc -> 0.025011 Peptidoglycan polymer (n-1 subunits) + 40 ADP + 0.0030965 apoprotein + Produced biomass + 0.0030965 Cobinamide + 0.0030965 5,6-Dimethylbenzimidazole + 40 H+ + 39.9969 phosphate + 0.48461 Diphosphate  (cytosol)

5. flavin reductase (NAD), EC 1.5.1.36, 1.5.1.41
   H+ + NADH + Riboflavin -> NAD+ + Reduced riboflavin  (cytosol)
   Genes: g.207058.CDS.2714

6. hydrogen:ferredoxin oxidoreductase, EC 1.12.7.2
   Reduced ferredoxin -> Oxidized ferredoxin + Hydrogen  (cytosol)

7. hydrogenase (ubiquinone-8: 2 protons), periplasmatic
   Hydrogen [cytosol] + 2 H+ [cytosol] + Ubiquinone-8 [cytosol] -> 2 H+ [periplasm] + Ubiquinol-8 [cytosol]

8. NADH dehydrogenase (ubiquinone-8 ), EC 1.6.5.3
   H+ + NADH + Ubiquinone-8 -> NAD+ + Ubiquinol-8  (cytosol)
   Genes: g.207058.CDS.317 or g.207058.CDS.969

9. NADH dehydrogenase (ubiquinone-8 & 3.5 protons), periplasmatic
   4.5 H+ [cytosol] + NADH [cytosol] + Ubiquinone-8 [cytosol] -> 3.5 H+ [periplasm] + NAD+ [cytosol] + Ubiquinol-8 [cytosol]

10. NADH dehydrogenase (demethylmenaquinone-8 & 0 protons), EC 1.6.5.3
   2-Demethylmenaquinone 8 + H+ + NADH -> 2-Demethylmenaquinol 8 + NAD+  (cytosol)
   Genes: g.207058.CDS.969 or g.207058.CDS.317

11. Nitrate reductase (Ubiquinol-8), periplasmatic
   2 H+ [cytosol] + Nitrate [cytosol] + Ubiquinol-8 [cytosol] -> H2O [cytosol] + 2 H+ [periplasm] + Nitrite [cytosol] + Ubiquinone-8 [cytosol]

12. Cytochrome c nitrite reductase, EC 1.7.2.2
   6 Ferricytochrome c + 2 H2O + Ammonium <-> 6 Ferrocytochrome C + 8 H+ + Nitrite  (cytosol)
   Genes: g.207058.CDS.145

13. cytochrome oxidase bd (menaquinol-8: 2 protons), periplasmatic
   2 H+ [cytosol] + Menaquinol 8 [cytosol] + 0.5 O2 [cytosol] -> H2O [cytosol] + 2 H+ [periplasm] + Menaquinone 8 [cytosol]

14. NADH dehydrogenase (menaquinone-8 & 0 protons), EC 1.6.5.3
   H+ + Menaquinone 8 + NADH -> Menaquinol 8 + NAD+  (cytosol)
   Genes: g.207058.CDS.969 or g.207058.CDS.317